IMP biosynthesis via de novo pathway in Rhodoferax aquaticus

Class: Purine metabolism. Proteins placed by automatic annotation (unreviewed entries).

Sub-pathway: IMP from 5-formamido-1-(5-phospho-D-ribosyl)imidazole-4-carboxamide
Step 1 of 1: IMP cyclohydrolase (EC 3.5.4.10); phosphoribosylaminoimidazolecarboxamide formyltransferase (EC 2.1.2.3). Genes: purH (EXZ61_05385, A0A515ELZ8)
  IMP + H2O = 5-formamido-1-(5-phospho-D-ribosyl)imidazole-4-carboxamide [RHEA:18445]
  (6R)-10-formyltetrahydrofolate + 5-amino-1-(5-phospho-beta-D-ribosyl)imidazole-4-carboxamide = 5-formamido-1-(5-phospho-D-ribosyl)imidazole-4-carboxamide + (6S)-5,6,7,8-tetrahydrofolate [RHEA:22192]

Sub-pathway: N(1)-(5-phospho-D-ribosyl)glycinamide from 5-phospho-alpha-D-ribose 1-diphosphate
Step 1 of 2: amidophosphoribosyltransferase (EC 2.4.2.14). Genes: purF (EXZ61_06665, A0A515EMI2)
  5-phospho-beta-D-ribosylamine + L-glutamate + diphosphate = 5-phospho-alpha-D-ribose 1-diphosphate + L-glutamine + H2O [RHEA:14905]
Step 2 of 2: phosphoribosylamine--glycine ligase (EC 6.3.4.13). Genes: purD (EXZ61_08955, A0A515ENR3)
  5-phospho-beta-D-ribosylamine + glycine + ATP = N(1)-(5-phospho-beta-D-ribosyl)glycinamide + ADP + phosphate + H(+) [RHEA:17453]

Sub-pathway: N(2)-formyl-N(1)-(5-phospho-D-ribosyl)glycinamide from N(1)-(5-phospho-D-ribosyl)glycinamide (10-formyl THF route)
Step 1 of 1: phosphoribosylglycinamide formyltransferase 1 (EC 2.1.2.2). Genes: purN (EXZ61_16025, A0A515ESC2)
  N(1)-(5-phospho-beta-D-ribosyl)glycinamide + (6R)-10-formyltetrahydrofolate = N(2)-formyl-N(1)-(5-phospho-beta-D-ribosyl)glycinamide + (6S)-5,6,7,8-tetrahydrofolate + H(+) [RHEA:15053]

Sub-pathway: 5-amino-1-(5-phospho-D-ribosyl)imidazole from N(2)-formyl-N(1)-(5-phospho-D-ribosyl)glycinamide
Step 1 of 2: phosphoribosylformylglycinamidine synthase (EC 6.3.5.3). Genes: purL (EXZ61_11255, A0A515EPV5)
  N(2)-formyl-N(1)-(5-phospho-beta-D-ribosyl)glycinamide + L-glutamine + ATP + H2O = 2-formamido-N(1)-(5-O-phospho-beta-D-ribosyl)acetamidine + L-glutamate + ADP + phosphate + H(+) [RHEA:17129]
Step 2 of 2: phosphoribosylformylglycinamidine cyclo-ligase (EC 6.3.3.1). Genes: purM (EXZ61_07245, A0A515EMU0)
  2-formamido-N(1)-(5-O-phospho-beta-D-ribosyl)acetamidine + ATP = 5-amino-1-(5-phospho-beta-D-ribosyl)imidazole + ADP + phosphate + H(+) [RHEA:23032]

Sub-pathway: 5-amino-1-(5-phospho-D-ribosyl)imidazole-4-carboxylate from 5-amino-1-(5-phospho-D-ribosyl)imidazole (N5-CAIR route)
Step 1 of 2: 5-(carboxyamino)imidazole ribonucleotide synthase (EC 6.3.4.18). Genes: purK (EXZ61_01150, A0A515EJR4)
  5-amino-1-(5-phospho-beta-D-ribosyl)imidazole + hydrogencarbonate + ATP = 5-carboxyamino-1-(5-phospho-D-ribosyl)imidazole + ADP + phosphate + 2 H(+) [RHEA:19317]
Step 2 of 2: 5-(carboxyamino)imidazole ribonucleotide mutase (EC 5.4.99.18). Genes: purE (EXZ61_01145, A0A515EJW5)
  5-carboxyamino-1-(5-phospho-D-ribosyl)imidazole + H(+) = 5-amino-1-(5-phospho-D-ribosyl)imidazole-4-carboxylate [RHEA:13193]

Sub-pathway: 5-amino-1-(5-phospho-D-ribosyl)imidazole-4-carboxamide from 5-amino-1-(5-phospho-D-ribosyl)imidazole-4-carboxylate
Step 1 of 2: phosphoribosylaminoimidazolesuccinocarboxamide synthase (EC 6.3.2.6). Genes: purC (EXZ61_02020, A0A515EKA9)
  5-amino-1-(5-phospho-D-ribosyl)imidazole-4-carboxylate + L-aspartate + ATP = (2S)-2-[5-amino-1-(5-phospho-beta-D-ribosyl)imidazole-4-carboxamido]succinate + ADP + phosphate + 2 H(+) [RHEA:22628]
Step 2 of 2: adenylosuccinate lyase (EC 4.3.2.2). Genes: EXZ61_01125 (A0A515EJQ9)
  N(6)-(1,2-dicarboxyethyl)-AMP = fumarate + AMP [RHEA:16853]
  (2S)-2-[5-amino-1-(5-phospho-beta-D-ribosyl)imidazole-4-carboxamido]succinate = 5-amino-1-(5-phospho-beta-D-ribosyl)imidazole-4-carboxamide + fumarate [RHEA:23920]

Sub-pathway: formate from 10-formyl-5,6,7,8-tetrahydrofolate
Step 1 of 1: formyltetrahydrofolate deformylase (EC 3.5.1.10). Genes: purU (EXZ61_01775, A0A515EK11), purU (EXZ61_17805, A0A515ETC2)
  (6R)-10-formyltetrahydrofolate + H2O = (6S)-5,6,7,8-tetrahydrofolate + formate + H(+) [RHEA:19833]
